Organism: Olea europaea var. sylvestris
Source: Oeuropaea_sylvestrisCyc enzyme list, placed on PMN pathways by enzyme name (computationally predicted pathway/genome database)

Reaction steps:
1. (2E,6E)-farnesyl diphosphate + 5 3-methylbut-3-en-1-yl diphosphate => all-trans-octaprenyl diphosphate + 5 diphosphate (EC 2.5.1.90)
   enzyme: all-trans-octaprenyl-diphosphate synthase, encoded by Oeu025324.1, Oeu050685.1

Genes (2): Oeu025324.1, Oeu050685.1

This is the pathway octaprenyl diphosphate biosynthesis

Identifier: PWY-5783
Pathway class: All-trans Polyprenyl Diphosphate Biosynthesis
Linked pathways: all-trans-octaprenyl diphosphate -> demethylmenaquinol-8 biosynthesis I; (2E,6E)-farnesyl diphosphate -> trans, trans-farnesyl diphosphate biosynthesis; all-trans-octaprenyl diphosphate -> demethylmenaquinol-8 biosynthesis I -> ubiquinol-8 biosynthesis (early decarboxylation)
Evidence in the reference record: experimental

Summary (from the reference record of this pathway):
In this pathway multiple units of isopentenyl diphosphate (IPP) undergo a series of polymerizations to form a polyisoprenoid chain.

The sequential addition of isoprenyl units to (2E,6E)-farnesyl diphosphate is performed by polyprenyl diphosphate synthase enzymes such as the Escherichia coli enzyme octaprenyl diphosphate synthase.

Additional isoprenoid units are added to a maximal length that is determined by the specific enzyme. Most organisms generate polyprenyl chains of predominantly one length. Once completed, the polyprenyl chain is incorporated into other molecules, such as quinones. The enzyme that attaches the polyprenyl chain to the quinone precursor molecule does not have a preference towards a particular length. Thus, the length of the polyprenyl chain in the mature quinone molecule is determined by the predominant polyprenyl diphosphate synthase enzyme of the organism.

In most organisms there is one type of a predominant quinone, with a specific polyprenyl chain length. However, most organisms also have minor amounts of quinones with a different polyprenyl chain length. Quinones containing chains of 8 prenyl units are found in all kingdoms of life. They are particularly common among the Archaea (in the form of menaquinone-8) and the Enterobacteriaceae. For a review detailing the distribution of polyprenyl chain length in different bacteria, see [PMID 7022156].

In Escherichia coli K-12 the initial addition of two isoprenyl units to form (2E,6E)-farnesyl diphosphate is catalyzed by geranyl diphosphate synthase / farnesyl diphosphate synthase, encoded by ispA. Additional isoprenoid units are added sequentially to a maximal length of 8 units by octaprenyl diphosphate synthase, encoded by ispB.
